Hypericibacter-adhaerens (paromita98/RECONSTRUCTION-OF-GENOME-SCALE-METABOLIC-MODEL): 4-hydroxyphenylacetate degradation
Organism: Hypericibacter adhaerens
11 reactions and 23 genes.

1. Succinate-semialdehyde:NADP+ oxidoreductase (rxn00509_c0), EC 1.2.1.79
   H2O + NADP + 4-Oxobutanoate -> 2 H+ + NADPH + Succinate  (cytosol)
   Genes: NZ_CP042582_1_1089426_1090826 or NZ_CP042582_1_1532200_1530821 or NZ_CP042582_1_1793949_1795343 or NZ_CP042582_1_1991488_1992942 or NZ_CP042582_1_2425901_2427379 or NZ_CP042582_1_2951513_2950020 or NZ_CP042582_1_2965782_2967065 or NZ_CP042582_1_3060313_3058838 or NZ_CP042582_1_4032041_4030596 or NZ_CP042582_1_4076537_4075089 or NZ_CP042582_1_4664084_4662636 or NZ_CP042582_1_5062143_5063585 or NZ_CP042582_1_5118414_5119880 or NZ_CP042582_1_5321976_5320555 or NZ_CP042582_1_5355824_5357293 or NZ_CP042582_1_714560_713142 or NZ_CP042582_1_716219_714801 or NZ_CP042582_1_722218_720725 or NZ_CP042582_1_957143_958567

2. 4-hydroxyphenylacetate,NADH:oxygen oxidoreductase (3-hydroxylating) (rxn01945_c0), EC 1.14.14.9, 1.14.13.3
   H+ + O2 + NADH + 4-Hydroxyphenylacetate -> H2O + NAD + Homoprotocatechuate  (cytosol)

3. 3,4-Dihydroxyphenylacetate:oxygen 2,3-oxidoreductase (decyclizing) (rxn02366_c0), EC 1.13.11.15
   O2 + Homoprotocatechuate -> H+ + 5-Carboxymethyl-2-hydroxymuconic semialdehyde  (cytosol)

4. 5-carboxymethyl-2-hydroxymuconic-semialdehyde:NAD+ oxidoreductase (rxn03055_c0), EC 1.2.1.60
   H2O + NAD + 5-Carboxymethyl-2-hydroxymuconic semialdehyde <-> 2 H+ + NADH + 5-Carboxymethyl-2-hydroxymuconate  (cytosol)
   Genes: NZ_CP042582_1_1089414_1090823 or NZ_CP042582_1_1453657_1452206 or NZ_CP042582_1_1793949_1795343 or NZ_CP042582_1_1991488_1992942 or NZ_CP042582_1_2425901_2427379 or NZ_CP042582_1_2951513_2950020 or NZ_CP042582_1_2965602_2967047 or NZ_CP042582_1_3060313_3058838 or NZ_CP042582_1_3361461_3360103 or NZ_CP042582_1_4076537_4075089 or NZ_CP042582_1_5062143_5063585 or NZ_CP042582_1_5118414_5119880 or NZ_CP042582_1_5355824_5357293 or NZ_CP042582_1_714560_713142 or NZ_CP042582_1_716219_714801 or NZ_CP042582_1_722218_720725 or NZ_CP042582_1_957143_958567

5. 5-Carboxymethyl-2-hydroxymuconate delta2,delta4-2-oxo,delta3-isomerase (rxn03040_c0), EC 5.3.3.10
   5-Carboxymethyl-2-hydroxymuconate <-> 5-Carboxy-2-oxohept-3-enedioate  (cytosol)

6. 5-Oxopent-3-ene-1,2,5-tricarboxylate carboxy-lyase (rxn02884_c0), EC 4.1.1.68
   H+ + 5-Carboxy-2-oxohept-3-enedioate -> CO2 + 2-Oxohept-3-enedioate  (cytosol)

7. 5-Oxopent-3-ene-1,2,5-tricarboxylate carboxy-lyase (rxn03041_c0), EC 4.1.1.68
   H+ + 5-Carboxy-2-oxohept-3-enedioate -> CO2 + 2-Hydroxyhepta-2,4-dienedioate  (cytosol)

8. 3-Hydroxyphenylacetate,NADH:oxygen oxidoreductase (3-hydroxylating) (rxn02363_c0), EC 1.14.14.9, 1.14.13.3
   H+ + O2 + NADH + 3-Hydroxyphenylacetate -> H2O + NAD + Homoprotocatechuate  (cytosol)

9. 4-Carboxy-2-oxo-3-hexenedioate delta2,delta4-2-oxo,delta3-isomerase (rxn03092_c0), EC 5.3.3.10
   4-Carboxy-2-oxo-3-hexenedioate <-> 4-Carboxy-2-hydroxyhexa-2,4-dienedioate  (cytosol)

10. rxn07630 (rxn07630_c0), EC 5.3.3.10
   4-Oxalomesaconate <-> 4-Carboxy-2-hydroxyhexa-2,4-dienedioate  (cytosol)

11. 4-oxalmesaconate isomerase (rxn12709_c0), EC 5.3.3.10
   4-oxalomesaconate (keto form) <-> 4-Carboxy-2-hydroxyhexa-2,4-dienedioate  (cytosol)

Genes: NZ_CP042582_1_1089426_1090826, NZ_CP042582_1_1532200_1530821, NZ_CP042582_1_1793949_1795343, NZ_CP042582_1_1991488_1992942, NZ_CP042582_1_2425901_2427379, NZ_CP042582_1_2951513_2950020, NZ_CP042582_1_2965782_2967065, NZ_CP042582_1_3060313_3058838, NZ_CP042582_1_4032041_4030596, NZ_CP042582_1_4076537_4075089, NZ_CP042582_1_4664084_4662636, NZ_CP042582_1_5062143_5063585, NZ_CP042582_1_5118414_5119880, NZ_CP042582_1_5321976_5320555, NZ_CP042582_1_5355824_5357293, NZ_CP042582_1_714560_713142, NZ_CP042582_1_716219_714801, NZ_CP042582_1_722218_720725, NZ_CP042582_1_957143_958567, NZ_CP042582_1_1089414_1090823, NZ_CP042582_1_1453657_1452206, NZ_CP042582_1_2965602_2967047, NZ_CP042582_1_3361461_3360103